Urate degradation in Methylobacterium terrae

Class: Purine metabolism. Proteins placed by automatic annotation (unreviewed entries).

Sub-pathway: (S)-allantoin from urate
Step 1 of 3: factor independent urate hydroxylase (EC 1.7.3.3). Genes: pucL (DK419_18885, A0A2U8WS66)
  urate + O2 + H2O = 5-hydroxyisourate + H2O2 [RHEA:21368]

Not placed at a step:
Other members. Genes: DK419_05830 (A0A2U8WIB1)
